A KEGG organism pathway
Organism: Allosphingosinicella flava (Prokaryotes > Bacteria > Alphaproteobacteria > Allosphingosinicella)
The steps and any description are KEGG's general ones. This genome's genes are matched to them by orthology.

Reactions:
* 5-Oxopentanoate <=> Glutarate. 5-Oxopentanoate + NAD+ + H2O <=> Glutarate + NADH + H+ (R02401, EC 1.2.1.20). Catalysed by succinate-semialdehyde dehydrogenase / glutarate-semialdehyde dehydrogenase: IC614_04000.
* Glutarate => Glutaryl-CoA. Glutarate + Succinyl-CoA <=> Glutaryl-CoA + Succinate (R13035, EC 2.8.3.-). Catalysed by glutaryl-CoA transferase: IC614_03715.
* Glutaryl-CoA => Crotonoyl-CoA. Glutaryl-CoA + Electron-transferring flavoprotein <=> Crotonoyl-CoA + Reduced electron-transferring flavoprotein + CO2 (R02488, EC 1.3.8.6). Catalysed by glutaryl-CoA dehydrogenase: IC614_03710.
* Crotonoyl-CoA => (S)-3-Hydroxybutanoyl-CoA. (S)-3-Hydroxybutanoyl-CoA <=> Crotonoyl-CoA + H2O (R03026, EC 4.2.1.17). Catalysed by enoyl-CoA hydratase: IC614_05500.
* Acetoacetyl-CoA => Acetyl-CoA. 2 Acetyl-CoA <=> CoA + Acetoacetyl-CoA (R00238, EC 2.3.1.9). Catalysed by acetyl-CoA C-acetyltransferase: IC614_05370, IC614_06400.
* [Dihydrolipoyllysine-residue succinyltransferase] S-glutaryldihydrolipoyllysine => Glutaryl-CoA. Glutaryl-CoA + Enzyme N6-(dihydrolipoyl)lysine <=> CoA + [Dihydrolipoyllysine-residue succinyltransferase] S-glutaryldihydrolipoyllysine (R02571, EC 2.3.1.61). Catalysed by 2-oxoglutarate dehydrogenase E2 component (dihydrolipoamide succinyltransferase): IC614_01375, odhB (IC614_07165).
* Enzyme N6-(dihydrolipoyl)lysine => Enzyme N6-(lipoyl)lysine. Enzyme N6-(dihydrolipoyl)lysine + NAD+ <=> Enzyme N6-(lipoyl)lysine + NADH + H+ (R07618, EC 1.8.1.4). Catalysed by dihydrolipoyl dehydrogenase: lpdA (IC614_07030), lpdA (IC614_07160).
* 4-Trimethylammoniobutanal => 4-Trimethylammoniobutanoate. 4-Trimethylammoniobutanal + NAD+ + H2O <=> 4-Trimethylammoniobutanoate + NADH + H+ (R03283, EC 1.2.1.3). Catalysed by aldehyde dehydrogenase (NAD+): IC614_08030.

This pathway is Lysine degradation - Allosphingosinicella flava.
KEGG pathway sflv00310
Class: Metabolism > Amino acid metabolism
